Folate biosynthesis - Flavihumibacter fluvii
KEGG pathway flc00790
Organism: Flavihumibacter fluvii (Prokaryotes > Bacteria > Bacteroidota > Flavihumibacter)
The steps and any description are KEGG's general ones. This genome's genes are matched to them by orthology.
Class: Metabolism > Metabolism of cofactors and vitamins

## Tetrahydrofolate biosynthesis, GTP => THF (module M00126, partly present)
1. GTP => Formamidopyrimidine nucleoside triphosphate. GTP + H2O <=> Formamidopyrimidine nucleoside triphosphate (R00428, EC 3.5.4.16). Catalysed by GTP cyclohydrolase IA: folE (KJS93_01590).
2. Formamidopyrimidine nucleoside triphosphate => 2,5-Diaminopyrimidine nucleoside triphosphate. Formamidopyrimidine nucleoside triphosphate + H2O <=> 2,5-Diaminopyrimidine nucleoside triphosphate + Formate (R05046, EC 3.5.4.16). Catalysed by GTP cyclohydrolase IA: folE.
3. 2,5-Diaminopyrimidine nucleoside triphosphate <=> 2,5-Diamino-6-(5'-triphosphoryl-3',4'-trihydroxy-2'-oxopentyl)-amino-4-oxopyrimidine (R05048, EC 3.5.4.16). Catalysed by GTP cyclohydrolase IA: folE.
4. 2,5-Diamino-6-(5'-triphosphoryl-3',4'-trihydroxy-2'-oxopentyl)-amino-4-oxopyrimidine => 7,8-Dihydroneopterin 3'-triphosphate. 7,8-Dihydroneopterin 3'-triphosphate + H2O <=> 2,5-Diamino-6-(5'-triphosphoryl-3',4'-trihydroxy-2'-oxopentyl)-amino-4-oxopyrimidine (R04639, EC 3.5.4.16). Catalysed by GTP cyclohydrolase IA: folE.
5. 7,8-Dihydroneopterin 3'-triphosphate => Dihydroneopterin phosphate. Reaction R04638. No gene is listed for this step.
6. Dihydroneopterin phosphate => 7,8-Dihydroneopterin. Reaction R04621. No gene is listed for this step.
7. 7,8-Dihydroneopterin => 6-(Hydroxymethyl)-7,8-dihydropterin. 7,8-Dihydroneopterin <=> Glycolaldehyde + 6-(Hydroxymethyl)-7,8-dihydropterin (R03504, EC 4.1.2.25). Catalysed by 7,8-dihydroneopterin aldolase/epimerase/oxygenase: KJS93_07730.
8. 6-(Hydroxymethyl)-7,8-dihydropterin => 6-Hydroxymethyl-7,8-dihydropterin diphosphate. ATP + 6-(Hydroxymethyl)-7,8-dihydropterin <=> AMP + 6-Hydroxymethyl-7,8-dihydropterin diphosphate (R03503, EC 2.7.6.3). Catalysed by 2-amino-4-hydroxy-6-hydroxymethyldihydropteridine diphosphokinase: folK (KJS93_05125).
9. From the product of step 7: 6-(Hydroxymethyl)-7,8-dihydropterin => Dihydropteroate. 6-(Hydroxymethyl)-7,8-dihydropterin + 4-Aminobenzoate <=> Dihydropteroate + H2O (R03066, EC 2.5.1.15). Catalysed by dihydropteroate synthase: folP (KJS93_06575).
10. From the product of step 8: 6-Hydroxymethyl-7,8-dihydropterin diphosphate => Dihydropteroate. 6-Hydroxymethyl-7,8-dihydropterin diphosphate + 4-Aminobenzoate <=> Diphosphate + Dihydropteroate (R03067, EC 2.5.1.15). Catalysed by dihydropteroate synthase: folP.
11. Dihydropteroate => Dihydrofolate. ATP + Dihydropteroate + L-Glutamate <=> ADP + Orthophosphate + Dihydrofolate (R02237, EC 6.3.2.12, 6.3.2.17). Catalysed by dihydrofolate synthase / folylpolyglutamate synthase: KJS93_08375.
12. Dihydrofolate <=> Tetrahydrofolate. Tetrahydrofolate + NAD+ <=> Dihydrofolate + NADH + H+ (R00936, EC 1.5.1.3). Catalysed by dihydrofolate reductase: KJS93_02040. Alternatively: Tetrahydrofolate + NADP+ <=> Dihydrofolate + NADPH + H+ (R00939, EC 1.5.1.3). Catalysed by dihydrofolate reductase: KJS93_02040.

## PreQ1 biosynthesis, GTP => 7-Aminomethyl-7-deazaguanine (module M00988, partly present)
1. GTP => Formamidopyrimidine nucleoside triphosphate. Reaction R00428 (folE), as in step 1 of module M00126.
2. Formamidopyrimidine nucleoside triphosphate => 2,5-Diaminopyrimidine nucleoside triphosphate. Reaction R05046 (folE), as in step 2 of module M00126.
3. 2,5-Diaminopyrimidine nucleoside triphosphate => 2,5-Diamino-6-(5'-triphosphoryl-3',4'-trihydroxy-2'-oxopentyl)-amino-4-oxopyrimidine. Reaction R05048 (folE), as in step 3 of module M00126.
4. 2,5-Diamino-6-(5'-triphosphoryl-3',4'-trihydroxy-2'-oxopentyl)-amino-4-oxopyrimidine => 7,8-Dihydroneopterin 3'-triphosphate. Reaction R04639 (folE), as in step 4 of module M00126.
5. 7,8-Dihydroneopterin 3'-triphosphate => 6-Carboxy-5,6,7,8-tetrahydropterin. 7,8-Dihydroneopterin 3'-triphosphate + H2O <=> 6-Carboxy-5,6,7,8-tetrahydropterin + Acetaldehyde + Triphosphate (R09959, EC 4.1.2.50). Catalysed by 6-pyruvoyltetrahydropterin/6-carboxytetrahydropterin synthase: KJS93_01585, queD (KJS93_05210).
6. 6-Carboxy-5,6,7,8-tetrahydropterin => 7-Carboxy-7-carbaguanine. 6-Carboxy-5,6,7,8-tetrahydropterin <=> 7-Carboxy-7-carbaguanine + Ammonia (R10002, EC 4.3.99.3). Catalysed by 7-carboxy-7-deazaguanine synthase: KJS93_01680.
7. 7-Carboxy-7-carbaguanine => 7-Cyano-7-carbaguanine. Reaction R09978. No gene is listed for this step.
8. 7-Cyano-7-carbaguanine => 7-Aminomethyl-7-carbaguanine. Reaction R07605. No gene is listed for this step.

## Further reactions
  GTP => 2,5-Diamino-6-(5-phospho-D-ribosylamino)pyrimidin-4(3H)-one. GTP + 4 H2O <=> Formate + 2,5-Diamino-6-(5-phospho-D-ribosylamino)pyrimidin-4(3H)-one + 2 Orthophosphate (R00425, EC 3.5.4.25). Catalysed by 3,4-dihydroxy 2-butanone 4-phosphate synthase / GTP cyclohydrolase II: KJS93_04115.
  7,8-Dihydroneopterin 3'-triphosphate => 6-Pyruvoyltetrahydropterin. 7,8-Dihydroneopterin 3'-triphosphate <=> 6-Pyruvoyltetrahydropterin + Triphosphate (R04286, EC 4.2.3.12). Catalysed by 6-pyruvoyltetrahydropterin/6-carboxytetrahydropterin synthase: KJS93_01585, queD.
  GTP => (8S)-3',8-Cyclo-7,8-dihydroguanosine 5'-triphosphate. GTP + S-Adenosyl-L-methionine + Reduced acceptor <=> (8S)-3',8-Cyclo-7,8-dihydroguanosine 5'-triphosphate + 5'-Deoxyadenosine + L-Methionine + Acceptor (R09394, EC 4.1.99.22). Catalysed by GTP 3',8-cyclase: moaA (KJS93_00225).
  Precursor Z => Molybdopterin. Precursor Z + 2 Thiocarboxy-[sulfur-carrier protein] <=> Molybdopterin + 2 Sulfur-carrier protein (R09395, EC 2.8.1.12). Catalysed by molybdopterin synthase catalytic subunit: KJS93_00195.
  Adenylated molybdopterin => Molybdoenzyme molybdenum cofactor. Adenylated molybdopterin + Molybdate <=> Molybdoenzyme molybdenum cofactor + AMP + H2O (R09735, EC 2.10.1.1). Catalysed by molybdopterin molybdotransferase: KJS93_00215.
  7,8-Dihydroneopterin => 7,8-Dihydroxanthopterin. 7,8-Dihydroneopterin + Oxygen <=> 7,8-Dihydroxanthopterin + Formate + Glycolaldehyde (R11037, EC 1.13.11.81). Catalysed by 7,8-dihydroneopterin aldolase/epimerase/oxygenase: KJS93_07730.
  7,8-Dihydroneopterin <=> 7,8-Dihydromonapterin (R11073, EC 5.1.99.8). Catalysed by 7,8-dihydroneopterin aldolase/epimerase/oxygenase: KJS93_07730.
  Dihydrofolate <=> Folate. Dihydrofolate + NAD+ <=> Folate + NADH + H+ (R02235, EC 1.5.1.3). Catalysed by dihydrofolate reductase: KJS93_02040.
  Folate => Tetrahydrofolate. Tetrahydrofolate + 2 NAD+ <=> Folate + 2 NADH + 2 H+ (R00937, EC 1.5.1.3). Catalysed by dihydrofolate reductase: KJS93_02040.
  Tetrahydrofolate <=> THF-L-glutamate. ATP + Tetrahydrofolate + L-Glutamate <=> ADP + Orthophosphate + THF-L-glutamate (R00942, EC 6.3.2.17). Catalysed by dihydrofolate synthase / folylpolyglutamate synthase: KJS93_08375.
  Folate => Tetrahydrofolate. Tetrahydrofolate + 2 NADP+ <=> Folate + 2 NADPH + 2 H+ (R00940, EC 1.5.1.3). Catalysed by dihydrofolate reductase: KJS93_02040.
  Dihydrofolate <=> Folate. Dihydrofolate + NADP+ <=> Folate + NADPH + H+ (R02236, EC 1.5.1.3). Catalysed by dihydrofolate reductase: KJS93_02040.
  4a-Hydroxytetrahydrobiopterin => Dihydrobiopterin. 4a-Hydroxytetrahydrobiopterin <=> Dihydrobiopterin + H2O (R04734, EC 4.2.1.96). Catalysed by 4a-hydroxytetrahydrobiopterin dehydratase: KJS93_17255.
  7,8-Dihydrobiopterin => Tetrahydrobiopterin. Tetrahydrobiopterin + NADP+ <=> 7,8-Dihydrobiopterin + NADPH + H+ (R11765, EC 1.5.1.3). Catalysed by dihydrofolate reductase: KJS93_02040.
  Molybdoenzyme molybdenum cofactor => Guanylyl molybdenum cofactor. Molybdoenzyme molybdenum cofactor + GTP <=> Guanylyl molybdenum cofactor + Diphosphate (R11581, EC 2.7.7.77). Catalysed by molybdenum cofactor guanylyltransferase: KJS93_00590.
  Molybdoenzyme molybdenum cofactor => Cytidylyl molybdenum cofactor. Molybdoenzyme molybdenum cofactor + CTP <=> Cytidylyl molybdenum cofactor + Diphosphate (R11582, EC 2.7.7.76). Catalysed by molybdenum cofactor cytidylyltransferase: KJS93_00230.
  Chorismate => 4-Amino-4-deoxychorismate. Chorismate + L-Glutamine <=> 4-Amino-4-deoxychorismate + L-Glutamate (R01716, EC 2.6.1.85). Catalysed by para-aminobenzoate synthetase component I: KJS93_21035.
  THF-polyglutamate <=> THF-polyglutamate. ATP + THF-polyglutamate(n) + L-Glutamate <=> ADP + Orthophosphate + THF-polyglutamate(n+1) (R04241, EC 6.3.2.17). Catalysed by dihydrofolate synthase / folylpolyglutamate synthase: KJS93_08375.
